A KEGG organism pathway
Organism: Montipora capricornis (leaf plate montipora) (Eukaryotes > Animals > other Eumetazoa > Cnidarians)
Projected from a reference pathway through KEGG orthologs, so not all of it need apply to this organism.
Only part of this genome's gene assignments is listed here.

Genes
138043526: insulysin [K01408; EC 3.4.24.56]
138052849: insulin-like growth factor 2 receptor [K06564]

Name of this pathway: Virion - Herpesvirus - Montipora capricornis (leaf plate montipora)
KEGG pathway mcaz03266
Class: Genetic Information Processing > Information processing in viruses
